Organism: Calotropis gigantea
Source: CgiganteaCyc enzyme list, placed on PMN pathways by enzyme name (computationally predicted pathway/genome database)

Steps:
1. ATP + L-methionine + H2O => S-adenosyl-L-methionine + phosphate + diphosphate (EC 2.5.1.6)
   enzyme: methionine adenosyltransferase, encoded by CAL_G011747, CAL_G011328, CAL_G014623, CAL_G012518, CAL_G017406, CAL_G012519, CAL_G000099
   follows step 4
2. S-adenosyl-L-methionine + a demethylated methyl acceptor => S-adenosyl-L-homocysteine + a methylated methyl acceptor + H+ (EC 2.1.1)
   no enzyme is linked to this step in the database
3. S-adenosyl-L-homocysteine + H2O => L-homocysteine + adenosine (EC 3.3.1.1)
   enzyme: adenosylhomocysteinase, encoded by CAL_G013513
4. 5-methyltetrahydropteroyl tri-L-glutamate + L-homocysteine => tetrahydropteroyl tri-L-glutamate + L-methionine (EC 2.1.1.14)
   enzyme: cobalamin-independent homocysteine transmethylase, encoded by CAL_G015485, CAL_G014339, CAL_G015484

Genes (11): CAL_G011747, CAL_G011328, CAL_G014623, CAL_G012518, CAL_G017406, CAL_G012519, CAL_G000099, CAL_G013513, CAL_G015485, CAL_G014339, CAL_G015484

This is the pathway S-adenosyl-L-methionine cycle II

Identifier: PWY-5041
Synonyms: activated methyl cycle; SAM cycle
Pathway class: S-adenosyl-L-methionine Biosynthesis
Evidence in the reference record: computational

Summary (from the reference record of this pathway):
About 20% of methionine is used as a building block of proteins, and the rest of the methionine pool is converted to S-adenosyl-L-methionine (SAM) which is a methyl donor used for many cellular transmethylation reactions. Utilization of the methyl group of SAM is coupled by recycling of the homocysteinyl moiety and regeneration of methionine via the S-adenosyl-L-methionine cycle II (SAM cycle), also known as the activated methyl cycle. Within the SAM cycle, upon donating the methyl group, SAM is converted to S-adenosyl-L-homocysteine (SAH). SAH is then hydrolyzed to homocysteine by SAH hydrolase. The SAH hydrolase reaction is reversible and the equilibrium favors the synthesis of SAH not the hydrolysis of SAH. Thus removal of the hydrolysis products, homocysteine and adenosine, is critical to continual the SAM cycle, which is achieved by metabolizing homocysteine to methione via methione synthase. SAM is then regenerated from methionine to finish the cycle. The pathway is believed to occur universally in many organisms and is located in the cytosol[PMID 15024005]. The SAM cycle was shown to operate in young tea leaves where caffeine biosynthesis also occurs. The methyl group donated by SAM and the adenosine released from SAH were both incorporated to caffeine [PMID 11418110]. The methyl group is used in the three N-methylation steps of caffeine biosynthesis, whereas adenosine is one of the sources of the purine ring of caffeine.
